Pathway: Integrated stress response (ISR) signaling pathway - Acinetobacter baumannii MDR-TJ
KEGG pathway abr04156
Organism: Acinetobacter baumannii MDR-TJ (Prokaryotes > Bacteria > other Gammaproteobacteria > Acinetobacter)
Genes are placed on KEGG's reference pathway by orthology. The organism may not use every step.
Class: Cellular Processes > Cell growth and death

## Genes
- ABTJ_03479: molecular chaperone of HSP90 family [K04079]
- ABTJ_02169: tRNA-Met [K14230]
- ABTJ_02502: tRNA-Met [K14230]
- ABTJ_02956: tRNA-Met [K14230]
- ABTJ_02965: tRNA-Met [K14230]
- ABTJ_03440: tRNA-Met [K14230]
- ABTJ_03441: tRNA-Met [K14230]
- ABTJ_03811: chaperone protein DnaK [K04043]
- ABTJ_00805: chaperonin GroL [K04077; EC 5.6.1.7]
